Path2Models BMID000000140253: Selenocompound metabolism
Organism: Rahnella sp. (strain Y9602)
13 reactions and 16 genes.
The model assigns no subsystems; reactions are grouped by the KEGG pathway of their KEGG reaction, so a group may be only a fragment of its pathway. Arrows are two-way because the pipeline did not curate directions.

- 2 H(+) + 3 H2O + 3 NADP(+) + hydrogen selenide ⇌ 5 H(+) + selenous acid + 3 NADPH in the intracellular. Hydrogen selenide:NADP+ oxidoreductase (EC 1.8.1.2, 1.8.1.9), encoded by Rahaq_1448.
- selenic acid + AH2 ⇌ selenous acid + H2O + an oxidized electron acceptor in the intracellular. selenite:reduced acceptor oxidoreductase (EC 1.97.1.9), encoded by Rahaq_1455.
- H(+) + L-alanine zwitterion + an oxidized electron acceptor + hydrogen selenide ⇌ AH2 + L-selenocysteine zwitterion in the intracellular. L-selenocysteine selenide-lyase (L-alanine-forming) (EC 4.4.1.16), encoded by Rahaq_2795.
- H(+) + O-phosphonato-L-homoserine(2-) + L-selenocysteine zwitterion ⇌ H(+) + L-selenocystathionine + phosphate in the intracellular. O-phosphorylhomoserine:selenocysteine Se-(3-amino-3-carboxypropyl)transferase (EC 2.5.1.-, 2.5.1.48), encoded by Rahaq_4304.
- H(+) + L-selenocystathionine + succinate(2-) ⇌ L-selenocysteine zwitterion + O-succinyl-L-homoserinate(1-) in the intracellular. O4-succinyl-L-homoserine:L-selenocysteine Se-(3-amino-3-carboxypropyl)transferase (EC 2.5.1.48), encoded by Rahaq_4304.
- 2 H(+) + NH4(+) + pyruvate + selenohomocysteine ⇌ 2 H(+) + L-selenocystathionine + H2O in the intracellular. Selenocystathionine L-homocysteine-lyase (deaminating) (EC 4.4.1.8), encoded by Rahaq_0646 or Rahaq_1703 or Rahaq_2185.
- 2 H(+) + selenic acid + ATP ⇌ 2 H(+) + diphosphate(3-) + adenosine 5'-phosphoselenate in the intracellular. ATP:selenate adenylyltransferase (EC 2.7.7.4), encoded by Rahaq_0676 or Rahaq_0677.
- diphosphate(3-) + AMP + Sem-tRNA(Met) ⇌ L-selenomethionine + ATP + tRNA(Met) in the intracellular. Selenomethionine:tRNAMet ligase (AMP-forming) (EC 6.1.1.10), encoded by Rahaq_1742.
- NH4(+) + 2-oxobutanoate + methylselenol ⇌ L-selenomethionine + H2O in the intracellular. Selenomethionine methanethiol-lyase (deaminating) (EC 4.4.1.1, 4.4.1.11), encoded by Rahaq_0212.
- 5 H(+) + L-selenomethionine + tetrahydropteroyltri-L-glutamate(4-) ⇌ 5 H(+) + selenohomocysteine + 5-methyltetrahydropteroyltri-L-glutamate(4-) in the intracellular. 5-methyltetrahydropteroyltri-L-glutamate:L-selenohomocysteine Se-methyltransferase (EC 2.1.1.13, 2.1.1.14), encoded by Rahaq_3391 or Rahaq_4111 or Rahaq_4175 or Rahaq_4623.
- H2O + Se-methyl-L-selenocysteine zwitterion ⇌ NH4(+) + pyruvate + methylselenol in the intracellular. Se-methyl-L-selenocysteine methaneselenol-lyase (deaminating; pyruvate-forming) (EC 4.4.1.16), encoded by Rahaq_2795.
- 2 H2O + 2 NADP(+) + methylselenol ⇌ 2 H(+) + Methylselenic acid + 2 NADPH in the intracellular. methaneselenol:NADP+ oxidoreductase (EC 1.8.1.9), encoded by Rahaq_1448.
- H(+) + phosphate + L-selenocysteinyl-tRNA(Sec) ⇌ selenophosphate + L-seryl-tRNA(Sec) in the intracellular. selenophosphate:L-seryl-tRNASec selenium transferase (EC 2.9.1.1), encoded by Rahaq_3988.

Genes: Rahaq_1448, Rahaq_0212, Rahaq_1742, Rahaq_1455, Rahaq_4304, Rahaq_2795, Rahaq_0676, Rahaq_0677, Rahaq_3988, Rahaq_0646, Rahaq_1703, Rahaq_2185, Rahaq_3391, Rahaq_4111, Rahaq_4175, Rahaq_4623